# D-Amino acid metabolism - Flavobacteriaceae bacterium AU392
KEGG pathway fbq00470
Organism: Flavobacteriaceae bacterium AU392 (Prokaryotes > Bacteria > Bacteroidota > unclassified Flavobacteriaceae)
Genes are placed on KEGG's reference pathway by orthology. The organism may not use every step.
Class: Metabolism > Metabolism of other amino acids

[Hydroxyproline degradation, trans-4-hydroxy-L-proline => 2-oxoglutarate (module M00948, partly present)]
(1) Hydroxyproline <=> cis-4-Hydroxy-D-proline (R03296, EC 5.1.1.8). Catalysed by 4-hydroxyproline epimerase: D1817_15080.
(2) cis-4-Hydroxy-D-proline => 1-Pyrroline-4-hydroxy-2-carboxylate. Reaction R11428. No gene is listed for this step.
(3) 1-Pyrroline-4-hydroxy-2-carboxylate => 2,5-Dioxopentanoate. 1-Pyrroline-4-hydroxy-2-carboxylate + H2O <=> 2,5-Dioxopentanoate + Ammonia (R02280, EC 3.5.4.22). Catalysed by 1-pyrroline-4-hydroxy-2-carboxylate deaminase: D1817_15095.
(4) 2,5-Dioxopentanoate => 2-Oxoglutarate. 2,5-Dioxopentanoate + NADP+ + H2O <=> 2-Oxoglutarate + NADPH + H+ (R00264, EC 1.2.1.26). Catalysed by 2,5-dioxopentanoate dehydrogenase: D1817_15090.

[Further reactions]
- L-Arginine <=> D-Arginine (R00567, EC 5.1.1.10). Catalysed by amino-acid racemase: D1817_06160, D1817_12330.
- L-Alanine <=> D-Alanine (R00401, EC 5.1.1.1). Catalysed by alanine racemase: alr (D1817_02055).
- D-Alanine => D-Alanyl-D-alanine. ATP + 2 D-Alanine <=> ADP + Orthophosphate + D-Alanyl-D-alanine (R01150, EC 6.3.2.4). Catalysed by D-alanine-D-alanine ligase: D1817_13505.
- L-Glutamine <=> D-Glutamine (R00579, EC 5.1.1.10). Catalysed by amino-acid racemase: D1817_06160, D1817_12330.
- D-Glutamine => D-Glutamate. D-Glutamine + H2O <=> D-Glutamate + Ammonia (R01579, EC 3.5.1.2). Catalysed by glutaminase: D1817_09790.
- D-Glutamate => UDP-N-acetylmuramoyl-L-alanyl-D-glutamate. ATP + UDP-N-acetylmuramoyl-L-alanine + D-Glutamate <=> ADP + Orthophosphate + UDP-N-acetylmuramoyl-L-alanyl-D-glutamate (R02783, EC 6.3.2.9). Catalysed by UDP-N-acetylmuramoylalanine--D-glutamate ligase: murD (D1817_13740).
- L-Glutamate <=> D-Glutamate (R00260, EC 5.1.1.3). Catalysed by glutamate racemase: murI (D1817_03415).
- L-Serine <=> D-Serine (R00589, EC 5.1.1.10). Catalysed by amino-acid racemase: D1817_06160, D1817_12330.
- L-Ornithine <=> D-Ornithine (R00672, EC 5.1.1.10). Catalysed by amino-acid racemase: D1817_06160, D1817_12330.
- D-Phenylalanine => Phenylpyruvate. D-Phenylalanine + H2O + Quinone <=> Phenylpyruvate + Ammonia + Hydroquinone (R01374, EC 1.4.5.1). Catalysed by D-amino-acid dehydrogenase: D1817_15070.
- L-Cysteine <=> D-Cysteine (R00903, EC 5.1.1.10). Catalysed by amino-acid racemase: D1817_06160, D1817_12330.
- L-Proline <=> D-Proline (R01255, EC 5.1.1.4). Catalysed by proline racemase: D1817_15035.
- LL-2,6-Diaminoheptanedioate <=> meso-2,6-Diaminoheptanedioate (R02735, EC 5.1.1.7). Catalysed by diaminopimelate epimerase: D1817_11955.
- meso-2,6-Diaminoheptanedioate => L-Lysine. meso-2,6-Diaminoheptanedioate <=> L-Lysine + CO2 (R00451, EC 4.1.1.20). Catalysed by diaminopimelate decarboxylase: lysA (D1817_13250).
- L-Lysine <=> D-Lysine (R00460, EC 5.1.1.10). Catalysed by amino-acid racemase: D1817_06160, D1817_12330.
